A KEGG organism pathway
Organism: Kluyvera intermedia (Prokaryotes > Bacteria > Enterobacteria > Kluyvera)
The steps and any description are KEGG's general ones. This genome's genes are matched to them by orthology.

Genes:
  rpsA (NCTC12125_02046): 30S ribosomal protein S1 [K02945]
  rpsB (NCTC12125_02855): 30S ribosomal protein S2 [K02967]
  rpsC (NCTC12125_04319): 30S ribosomal protein S3 [K02982]
  rpsD (NCTC12125_04337): 30S ribosomal protein S4 [K02986]
  rpsE (NCTC12125_04330): 30S ribosomal protein S5 [K02988]
  rpsF (NCTC12125_03277): 30S ribosomal protein S6 [K02990]
  rpsG (NCTC12125_04306): 30S ribosomal protein S7 [K02992]
  rpsH (NCTC12125_04327): 30S ribosomal protein S8 [K02994]
  rpsI (NCTC12125_04406): 30S ribosomal protein S9 [K02996]
  rpsJ (NCTC12125_04312): 30S ribosomal protein S10 [K02946]
  rpsK (NCTC12125_04336): 30S ribosomal protein S11 [K02948]
  rpsL (NCTC12125_04305): 30S ribosomal protein S12 [K02950]
  rpsN (NCTC12125_04326): 30S ribosomal protein S14 [K02954]
  rpsP (NCTC12125_00102): 30S ribosomal protein S16 [K02959]
  rpsQ (NCTC12125_04322): 30S ribosomal protein S17 [K02961]
  rpsR (NCTC12125_03275): 30S ribosomal protein S18 [K02963]
  rpsS (NCTC12125_04317): 30S ribosomal protein S19 [K02965]
  rpsT (NCTC12125_03012): 30S ribosomal protein S20 [K02968]
  rplA (NCTC12125_03529): 50S ribosomal protein L1 [K02863]
  rplB (NCTC12125_04316): 50S ribosomal protein L2 [K02886]
  rplC (NCTC12125_04313): 50S ribosomal protein L3 [K02906]
  rplD (NCTC12125_04314): 50S ribosomal protein L4 [K02926]
  rplE (NCTC12125_04325): 50S ribosomal protein L5 [K02931]
  rplF (NCTC12125_04328): 50S ribosomal protein L6 [K02933]
  rplL (NCTC12125_03527): L8 [K02935]
  rplI (NCTC12125_03274): 50S ribosomal protein L9 [K02939]
  rplJ (NCTC12125_03528): 50S ribosomal protein L8 [K02864]
  rplK (NCTC12125_03530): 50S ribosomal protein L11 [K02867]
  rplM (NCTC12125_04405): 50S ribosomal protein L13 [K02871]
  rplN (NCTC12125_04323): 50S ribosomal protein L14 [K02874]
  rplO (NCTC12125_04332): 50S ribosomal protein L15 [K02876]
  rplP (NCTC12125_04320): 50S ribosomal protein L16 [K02878]
  rplQ (NCTC12125_04339): 50S ribosomal protein L17 [K02879]
  rplR (NCTC12125_04329): 50S ribosomal protein L18 [K02881]
  rplS (NCTC12125_00105): 50S ribosomal protein L19 [K02884]
  rplT (NCTC12125_01132): 50S ribosomal protein L20 [K02887]
  rplU (NCTC12125_04437): 50S ribosomal protein L21 [K02888]
  rplV (NCTC12125_04318): 50S ribosomal protein L22 [K02890]
  rplW (NCTC12125_04315): 50S ribosomal protein L23 [K02892]
  rplX (NCTC12125_04324): 50S ribosomal protein L24 [K02895]
  rplY (NCTC12125_00462): 50S ribosomal protein L25 [K02897]
  rpmA (NCTC12125_04438): 50S ribosomal protein L27 [K02899]
  rpmB (NCTC12125_03926): 50S ribosomal protein L28 [K02902]
  rpmC (NCTC12125_04321): 50S ribosomal protein L29 [K02904]
  rpmD (NCTC12125_04331): 50S ribosomal protein L30 [K02907]
  rpmE2 (NCTC12125_02558): 50S ribosomal protein L31 type B [K02909]
  rpmE (NCTC12125_03680): 50S ribosomal protein L31 [K02909]
  rpmF (NCTC12125_01806): 50S ribosomal protein L32 [K02911]
  rpmG (NCTC12125_03927): 50S ribosomal protein L33 [K02913]
  rpmH (NCTC12125_03793): 50S ribosomal protein L34 [K02914]
  rpmI (NCTC12125_01131): Ribosomal protein A [K02916]
  rpmJ (NCTC12125_04334): Ribosomal protein B [K02919]
  rpmJ2 (NCTC12125_02557): 50S ribosomal protein L36 2 [K02919]
  NCTC12125_03641: 16S ribosomal RNA [K01977]
  NCTC12125_03495: 16S ribosomal RNA [K01977]
  NCTC12125_03147: 16S ribosomal RNA [K01977]
  NCTC12125_03144: 23S ribosomal RNA [K01980]
  NCTC12125_03742: 23S ribosomal RNA [K01980]
  NCTC12125_03490: 5S ribosomal RNA [K01985]
  NCTC12125_04361: 5S ribosomal RNA [K01985]

This pathway is Ribosome - Kluyvera intermedia.
KEGG pathway kie03010
Class: Genetic Information Processing > Translation
